(R)-mevalonate degradation in Apilactobacillus kunkeei

Class: Metabolic intermediate metabolism. Proteins placed by automatic annotation (unreviewed entries).

Sub-pathway: (S)-3-hydroxy-3-methylglutaryl-CoA from (R)-mevalonate
Step 1 of 1: hydroxymethylglutaryl-CoA reductase (EC 1.1.1.88). Genes: mvaA (RZ71_11070, A0A0M9DBX8)
  (R)-mevalonate + 2 NAD(+) + CoA = (3S)-3-hydroxy-3-methylglutaryl-CoA + 2 NADH + 2 H(+) [RHEA:14833]
